# Aminobenzoate degradation - Carnobacterium inhibens
KEGG pathway caw00627
Organism: Carnobacterium inhibens (Prokaryotes > Bacteria > Bacilli > Carnobacterium)
Genes are placed on KEGG's reference pathway by orthology. The organism may not use every step.
Class: Metabolism > Xenobiotics biodegradation and metabolism

Reactions:
* Benzoyl phosphate => Benzoate. Benzoyl phosphate + H2O <=> Benzoate + Orthophosphate (R01421, EC 3.6.1.7). Catalysed by acylphosphatase: Q783_02950.
* Benzamide => Benzoate. Benzamide + H2O <=> Benzoate + Ammonia (R05590, EC 3.5.1.4). Catalysed by amidase: Q783_06790.
